Organism: Pseudaminobacter salicylatoxidans. Proteins placed by automatic annotation (unreviewed entries).

Sub-pathway: formate from formaldehyde (H(4)MPT route)
Step 3 of 5: methenyltetrahydromethanopterin cyclohydrolase (EC 3.5.4.27). Genes: mch (C7441_11226, A0A316BZH4)
  5,10-methenyl-5,6,7,8-tetrahydromethanopterin + H2O = N(5)-formyl-5,6,7,8-tetrahydromethanopterin + H(+) [RHEA:19053]
Step 4 of 5: formylmethanofuran--tetrahydromethanopterin N-formyltransferase (EC 2.3.1.101). Genes: ffsA (C7441_11233, A0A316BZN6)
  N-formylmethanofuran + 5,6,7,8-tetrahydromethanopterin + H(+) = N(5)-formyl-5,6,7,8-tetrahydromethanopterin + methanofuran [RHEA:18061]

Sub-pathway: formate from formaldehyde (glutathione route)
Step 1 of 3: S-(hydroxymethyl)glutathione synthase (EC 4.4.1.22). Genes: gfa (C7441_105145, A0A316C4B0)
  S-(hydroxymethyl)glutathione = glutathione + formaldehyde [RHEA:22488]

Pathway: formaldehyde degradation (one-carbon metabolism) in Pseudaminobacter salicylatoxidans.
